Organism: Quercus suber
Source: CorkoakCyc enzyme list, placed on PMN pathways by enzyme name (computationally predicted pathway/genome database)

Reaction steps:
1. 2 glutathione + an oxidized glutaredoxin => glutathione disulfide + a reduced glutaredoxin (EC 1.8.4; spontaneous)
2. a protein with a disulfide bond + a reduced glutaredoxin => a protein with reduced L-cysteine residues + an oxidized glutaredoxin (EC 1.8.4)
   enzyme: glutaredoxin, encoded by LOC112003603, LOC111991515, LOC112005443, LOC112024866, LOC111983683, LOC112034127, LOC112012526, LOC112001987

Genes (8): LOC112003603, LOC111991515, LOC112005443, LOC112024866, LOC111983683, LOC112034127, LOC112012526, LOC112001987

This is the pathway glutathione-glutaredoxin redox reactions

Identifier: GLUT-REDOX-PWY
Pathway class: Reductant Biosynthesis
Evidence in the reference record: experimental

Summary (from the reference record of this pathway):
General background Thiols play several major roles in the cell; they help maintain the redox balance, keep a reduced environment, fight reactive oxygen and nitrogen species, and they are involved in the detoxification of many other toxins and stress-inducing factors (see glutathione-mediated detoxification ). In most organisms, the major thiol is the tripeptide glutathione (γ-Glu-Cys-Gly, known as GSH). Most of the glutathione pool is kept in its reduced form. For example, in E. coli, the ratio of reduced to oxidized glutathione is 200:1[PMID 11544348]. The functionality of GSH largely depends on its being in a reduced form. About this pathway Oxidative damage to proteins often results in the formation of mixed disulfides within the polypetides. A primary defense against this damage is mediated by the action of GSH-dependent thiol-disulfide oxidoreductases, also called thioltransferases and best known as glutaredoxins (Grx). These proteins reduce the protein disulfide groups back to their native form [PMID 9571241]. Functional glutaredoxins have been identified in poplar. In vitro assays have confirmed the ability of at least one poplar Grx to can transfer electrons to selected enzymes [PMID 12626113] and GSH and glutathione reductase are added to these reactions to maintain a pool of reduced glutaredoxin [PMID 14675753]. The glutaredoxins, which are oxidized during this process, are reduced back to active form with electrons that are donated by reduced GSH molecules. In this reaction, two molecules of the reduced form GSH are oxidized, condensing into the single molecule glutathione disulfide. The disulfide is reduced back into two individual GSH molecules by the action of the enzyme glutathione reductase. Protein structure determination experiments provide evidence that poplar Grx binds to GSH [PMID 12777768, 17460036]. Another redox cycle involving glutathione, which is found in eukaryotic organisms, is described in glutathione-peroxide redox reactions.
